beta-Alanine metabolism - Shewanella inventionis
KEGG pathway sinv00410
Organism: Shewanella inventionis (Prokaryotes > Bacteria > other Gammaproteobacteria > Shewanella)
The steps and any description are KEGG's general ones. This genome's genes are matched to them by orthology.
Class: Metabolism > Metabolism of other amino acids

Reactions
- Propenoyl-CoA <=> 3-Hydroxypropionyl-CoA. 3-Hydroxypropionyl-CoA <=> Propenoyl-CoA + H2O (R03045, EC 4.2.1.17). Catalysed by 3-hydroxyacyl-CoA dehydrogenase / enoyl-CoA hydratase / 3-hydroxybutyryl-CoA epimerase: fadJ (K8B83_16585); 3-hydroxyacyl-CoA dehydrogenase / enoyl-CoA hydratase / 3-hydroxybutyryl-CoA epimerase / enoyl-CoA isomerase: fadB (K8B83_02245).
- 3-Oxopropanoate => Acetyl-CoA. 3-Oxopropanoate + CoA + NAD+ <=> Acetyl-CoA + CO2 + NADH + H+ (R00705, EC 1.2.1.18, 1.2.1.27). Catalysed by malonate-semialdehyde dehydrogenase (acetylating) / methylmalonate-semialdehyde dehydrogenase: K8B83_09850, K8B83_18645.
- 3-Oxopropanoate => Acetyl-CoA. 3-Oxopropanoate + CoA + NADP+ <=> Acetyl-CoA + CO2 + NADPH + H+ (R00706, EC 1.2.1.18). Catalysed by malonate-semialdehyde dehydrogenase (acetylating) / methylmalonate-semialdehyde dehydrogenase: K8B83_09850, K8B83_18645.
- 3-Oxopropanoate <=> beta-Alanine. L-Alanine + 3-Oxopropanoate <=> Pyruvate + beta-Alanine (R00907, EC 2.6.1.18). Catalysed by beta-alanine--pyruvate transaminase: K8B83_18640.
- beta-Alanine <=> 3-Oxopropanoate. beta-Alanine + 2-Oxoglutarate <=> 3-Oxopropanoate + L-Glutamate (R00908, EC 2.6.1.19). Catalysed by 4-aminobutyrate aminotransferase / (S)-3-amino-2-methylpropionate transaminase / 5-aminovalerate transaminase: gabT (K8B83_18520).
- beta-Alanine => Pantothenate. ATP + (R)-Pantoate + beta-Alanine <=> AMP + Diphosphate + Pantothenate (R02473, EC 6.3.2.1). Catalysed by pantoate--beta-alanine ligase: panC (K8B83_05875).
